Galactose metabolism in Bacteroides reticulotermitis

Class: Carbohydrate metabolism. Proteins placed by automatic annotation (unreviewed entries).

Member: UDP-glucose 4-epimerase (EC 5.1.3.2). Genes: GGR06_001058 (A0A840CWP6)
  UDP-alpha-D-glucose = UDP-alpha-D-galactose [RHEA:22168]
